MapMan bin: Cell cycle organisation > cell cycle control > regulation > MuvB/DREAM regulatory complexes > E2F-DP dimer
Species: Phyllostachys edulis
Database: MapMan bin assignment (PLAZA 5.0)
Identifier: 13.1.2.1.4
Parent bin: Cell cycle organisation > cell cycle control > regulation > MuvB/DREAM regulatory complexes
Child terms with annotated genes: Cell cycle organisation > cell cycle control > regulation > MuvB/DREAM regulatory complexes > E2F-DP dimer > component E2F (9); Cell cycle organisation > cell cycle control > regulation > MuvB/DREAM regulatory complexes > E2F-DP dimer > component DPa/b (6)

Cell cycle organisation > cell cycle control > regulation > MuvB/DREAM regulatory complexes > E2F-DP dimer > component E2F (9):
PH02Gene07670, PH02Gene07950, PH02Gene09693, PH02Gene30693, PH02Gene31148, PH02Gene34520, PH02Gene41928, PH02Gene43370, PH02Gene43494

Cell cycle organisation > cell cycle control > regulation > MuvB/DREAM regulatory complexes > E2F-DP dimer > component DPa/b (6):
- PH02Gene34005
- PH02Gene39656
- PH02Gene26414
- PH02Gene20868
- PH02Gene03595
- PH02Gene10996
